Spermidine biosynthesis in Leptospira weilii str. UI 13098

Class: Amine and polyamine biosynthesis. Proteins placed by automatic annotation (unreviewed entries).

Sub-pathway: spermidine from putrescine
Step 1 of 1: spermidine synthase (EC 2.5.1.16). Genes: speE (LEP1GSC108_4694, M6QBJ1), speE (LEP1GSC108_3986, M6QLZ7)
  S-adenosyl 3-(methylsulfanyl)propylamine + putrescine = S-methyl-5'-thioadenosine + spermidine + H(+) [RHEA:12721]
